Pathway: Carbon fixation in photosynthetic organisms - Gemmata sp. SH-PL17
KEGG pathway ges00710
Organism: Gemmata sp. SH-PL17 (Prokaryotes > Bacteria > Planctomycetota > Gemmata)
Genes are placed on KEGG's reference pathway by orthology. The organism may not use every step.
Class: Metabolism > Energy metabolism

Reductive pentose phosphate cycle (Calvin cycle) (module M00165, partly present):
1) CO2 + D-Ribulose 1,5-bisphosphate => 3-Phospho-D-glycerate. Reaction R00024. No gene is listed for this step.
2) 3-Phospho-D-glycerate => 3-Phospho-D-glyceroyl phosphate. ATP + 3-Phospho-D-glycerate <=> ADP + 3-Phospho-D-glyceroyl phosphate (R01512, EC 2.7.2.3). Catalysed by phosphoglycerate kinase: pgk (VT84_10730).
3) 3-Phospho-D-glyceroyl phosphate => D-Glyceraldehyde 3-phosphate. D-Glyceraldehyde 3-phosphate + Orthophosphate + NAD+ <=> 3-Phospho-D-glyceroyl phosphate + NADH + H+ (R01061, EC 1.2.1.12). Catalysed by glyceraldehyde 3-phosphate dehydrogenase (phosphorylating): gap1 (VT84_10735).
4) D-Glyceraldehyde 3-phosphate <=> Glycerone phosphate (R01015, EC 5.3.1.1). Catalysed by triosephosphate isomerase (TIM): pgk_tpi (VT84_32420).
5) D-Glyceraldehyde 3-phosphate + Glycerone phosphate => D-Fructose 1,6-bisphosphate. Reaction R01068. No gene is listed for this step.
6) D-Fructose 1,6-bisphosphate => D-Fructose 6-phosphate. Reaction R00762. No gene is listed for this step.
7) D-Fructose 6-phosphate + D-Glyceraldehyde 3-phosphate <=> D-Erythrose 4-phosphate + D-Xylulose 5-phosphate (R01067, EC 2.2.1.1). Catalysed by transketolase: tkt (VT84_01120).
8) D-Erythrose 4-phosphate + Glycerone phosphate => Sedoheptulose 1,7-bisphosphate. Reaction R01829. No gene is listed for this step.
9) From the product of step 7: D-Erythrose 4-phosphate + D-Fructose 6-phosphate => Sedoheptulose 7-phosphate + D-Glyceraldehyde 3-phosphate. Sedoheptulose 7-phosphate + D-Glyceraldehyde 3-phosphate <=> D-Erythrose 4-phosphate + D-Fructose 6-phosphate (R08575, EC 2.2.1.2). Catalysed by transaldolase: tal_1 (VT84_07075), tal_2 (VT84_19505).
10) From the product of step 8: Sedoheptulose 1,7-bisphosphate => Sedoheptulose 7-phosphate. Reaction R01845. No gene is listed for this step.
11) Sedoheptulose 7-phosphate + D-Glyceraldehyde 3-phosphate <=> D-Ribose 5-phosphate + D-Xylulose 5-phosphate (R01641, EC 2.2.1.1). Catalysed by transketolase: tkt.
12) D-Ribose 5-phosphate <=> D-Ribulose 5-phosphate (R01056, EC 5.3.1.6). Catalysed by ribose 5-phosphate isomerase A: rpiA (VT84_26370); ribose 5-phosphate isomerase B: ywlF (VT84_33350).
13) From the product of step 11: D-Xylulose 5-phosphate => D-Ribulose 5-phosphate. D-Ribulose 5-phosphate <=> D-Xylulose 5-phosphate (R01529, EC 5.1.3.1). Catalysed by ribulose-phosphate 3-epimerase: rpe (VT84_04550).
14) D-Ribulose 5-phosphate => D-Ribulose 1,5-bisphosphate. Reaction R01523. No gene is listed for this step.

Further reactions:
Oxaloacetate => (S)-Malate. (S)-Malate + NAD+ <=> Oxaloacetate + NADH + H+ (R00342, EC 1.1.1.37). Catalysed by malate dehydrogenase: mdh (VT84_10750).
Pyruvate => Phosphoenolpyruvate. ATP + Pyruvate + Orthophosphate <=> AMP + Phosphoenolpyruvate + Diphosphate (R00206, EC 2.7.9.1). Catalysed by pyruvate, orthophosphate dikinase: ppdK (VT84_06870).
